# Contusions

Organism: Mus musculus
Source: Rat Genome Database disease ontology annotations
Evidence codes: ISO sequence orthology

Injuries resulting in hemorrhage, usually manifested in the skin.

Genes annotated directly (9):
- F2 (coagulation factor II): ISO PMID:11186232
- Ctsb (cathepsin B): ISO PMID:11788364
- Slc38a2 (solute carrier family 38, member 2): ISO PMID:24045877
- Ctsh (cathepsin H): ISO PMID:11788364
- Dbh (dopamine beta hydroxylase): ISO PMID:18987458
- Ccl2 (C-C motif chemokine ligand 2): ISO PMID:16832247
- Ctsl (cathepsin L): ISO PMID:11788364
- Pnmt (phenylethanolamine-N-methyltransferase): ISO PMID:18987458
- Th (tyrosine hydroxylase): ISO PMID:18987458

Further genes annotated to more specific terms (7):
C3, Casp3, Casp8, Il1b, Il6, Pycard, Tnf

Identifier: DOID:9005166
Synonyms: Bruise; Bruises; Contusion
Parent terms: is a Nonpenetrating Wounds
Child terms with annotated genes: Brain Contusion (6); Pulmonary Contusion (2)
